Organism: Flavobacterium aurantiibacter. Proteins placed by automatic annotation (unreviewed entries).

Sub-pathway: lipid IV(A) from (3R)-3-hydroxytetradecanoyl-[acyl-carrier-protein] and UDP-N-acetyl-alpha-D-glucosamine
Step 2 of 6: UDP-3-O-acyl-N-acetylglucosamine deacetylase (EC 3.5.1.108); 3-hydroxyacyl-[acyl-carrier-protein] dehydratase (EC 4.2.1.59). Genes: lpxC (CHX27_10990, A0A255ZNA4)
  a UDP-3-O-[(3R)-3-hydroxyacyl]-N-acetyl-alpha-D-glucosamine + H2O = a UDP-3-O-[(3R)-3-hydroxyacyl]-alpha-D-glucosamine + acetate [RHEA:67816]
  a (3R)-hydroxyacyl-[ACP] = a (2E)-enoyl-[ACP] + H2O [RHEA:13097]
Step 6 of 6: tetraacyldisaccharide 4'-kinase (EC 2.7.1.130). Genes: lpxK (CHX27_14575, A0A255ZAZ7)
  a lipid A disaccharide + ATP = a lipid IVA + ADP + H(+) [RHEA:67840]

Pathway: lipid IV(A) biosynthesis (glycolipid biosynthesis) in Flavobacterium aurantiibacter.
